IMP biosynthesis via salvage pathway in Dethiosulfatibacter aminovorans DSM 17477

Class: Purine metabolism. Proteins placed by automatic annotation (unreviewed entries).

Sub-pathway: IMP from hypoxanthine
Step 1 of 1: hypoxanthine phosphoribosyltransferase (EC 2.4.2.8). Genes: SAMN02745751_02263 (A0A1M6IAT2)
  IMP + diphosphate = hypoxanthine + 5-phospho-alpha-D-ribose 1-diphosphate [RHEA:17973]
  GMP + diphosphate = guanine + 5-phospho-alpha-D-ribose 1-diphosphate [RHEA:25424]
